Pathway: AGE-RAGE signaling pathway in diabetic complications - Sorex araneus (European shrew)
KEGG pathway sara04933
Organism: Sorex araneus (European shrew) (Eukaryotes > Animals > Mammals > Eulipotyphla)
The steps and any description are KEGG's general ones. This genome's genes are matched to them by orthology.
Class: Human Diseases > Endocrine and metabolic disease

Advanced glycation end products (AGEs) are a complex group of compounds produced through the non-enzymatic glycation and oxidation of proteins, lipids and nucleic acids, primarily due to aging and under certain pathologic condition such as huperglycemia. Some of the best chemically characterized AGEs include N-epsilon-carboxy-methyl-lysine (CML), N-epsilon-carboxy-ethyl-lysine (CEL), and Imidazolone. The major receptor for AGEs, known as receptor for advanced glycation end products (RAGE or AGER), belongs to the immunoglobulin superfamily and has been described as a pattern recognition receptor. AGE/RAGE signaling elicits activation of multiple intracellular signal pathways involving NADPH oxidase, protein kinase C, and MAPKs, then resulting in NF-kappaB activity. NF-kappa B promotes the expression of pro-inflammatory cytokines such as IL-1, IL-6 and TNF-alpha and a variety of atherosclerosis-related genes, including VCAM-1, tissue factor, VEGF, and RAGE. In addition, JAK-STAT-mediated and PI3K-Akt-dependent pathways are induced via RAGE, which in turn participate in cell proliferation and apoptosis respectively. Hypoxia-mediated induction of Egr-1 was also shown to require the AGE-RAGE interaction. The results of these signal transductions have been reported to be the possible mechanism that initates diabetic complications.

Interactions and regulation (reference wiring, genes placed by orthology):
Key: -> activation, -| inhibition, => induced expression, =| repressed expression, --- binding, -+- dissociation, ..> indirect effect, -/- lost interaction, ... state change.
AGT -> AGTR1
AGTR1 -> TGFB2/TGFB3; TGFB1 (indirect effect)
TGFB1 -> TGFBR2
TGFB2/TGFB3 -> TGFBR2
TGFBR1 phosphorylates SMAD2/SMAD3
SMAD2/SMAD3 -> SMAD4
Calcium cation -> PRKCA group (PRKCA, PRKCB, PRKCD, PRKCE, PRKCZ)
PRKCA group -> MAPK1/MAPK3/101541587 [ERK]; MAPK14 group (MAPK14, MAPK13, MAPK12, MAPK11); MAPK10/MAPK8/MAPK9 (phosphorylation, indirect effect)
PRKCA group -> CYBB/NOX4 (indirect effect)
MAPK14 group -> RELA/NFKB1 (indirect effect)
MAPK14 group -> SMAD2/SMAD3 (phosphorylation, indirect effect)
RELA/NFKB1 => AGER; VEGFA group (VEGFA, VEGFB, VEGFC, VEGFD); 101542043 [CCL2]/101545218 [CCL2]; SERPINE1; SELE; VCAM1; ICAM1; MMP2; IL1A/IL1B; IL6; CXCL8; TNF; F3; EDN1; THBD
MAPK1/MAPK3/101541587 [ERK] -> RELA/NFKB1 (indirect effect)
MAPK1/MAPK3/101541587 [ERK] -> SMAD2/SMAD3 (phosphorylation, indirect effect)
MAPK10/MAPK8/MAPK9 -> RELA/NFKB1 (indirect effect)
[Protein]-N(epsilon)-(carboxymethyl)lysine/[Protein]-N(epsilon)-(carboxyethyl)lysine/[Protein]-pyrraline -> AGER
AGER -> CYBB/NOX4; DIAPH1
AGER -> PLCD1 group (PLCD1, PLCD4, PLCD3, PLCB4, PLCB1, PLCB2, PLCB3, PLCG1, PLCG2, PLCE1); PIK3CB group (PIK3CB, PIK3CD, PIK3CA, PIK3R2, PIK3R1, PIK3R3) (indirect effect)
AGER -> JAK2 (phosphorylation)
PLCD1 group -> Diacylglycerol; D-myo-Inositol 1,4,5-trisphosphate
Diacylglycerol -> PRKCA group
DIAPH1 -> RAC1/CDC42 (indirect effect)
RAC1/CDC42 -> MAPK10/MAPK8/MAPK9; MAPK14 group (indirect effect)
PIK3CB group -> AKT1/AKT3/AKT2; CASP3 (indirect effect)
AKT1/AKT3/AKT2 -> RELA/NFKB1 (indirect effect)
JAK2 -> STAT3; STAT1/STAT3; STAT5B/101552631 [STAT5A] (phosphorylation)
STAT3 => PIM1; NFATC1
PIM1 -> NFATC1 (indirect effect)
STAT5B/101552631 [STAT5A] => CCND1
STAT1/STAT3 => COL1A2/COL1A1
HRAS/KRAS/NRAS -> MAPK1/MAPK3/101541587 [ERK]; MAPK14 group (indirect effect)
N-Acylsphingosine -> MAPK10/MAPK8/MAPK9; MAPK14 group (indirect effect)
MAPK14 group -> FOXO1; BAX (indirect effect)
MAPK14 group -| BCL2 (indirect effect)
BAX -> CASP3 (indirect effect)
BCL2 -> CASP3 (indirect effect)
MAPK10/MAPK8/MAPK9 -> FOXO1; BAX (indirect effect)
MAPK10/MAPK8/MAPK9 -| BCL2 (indirect effect)
NOS3 -> MAPK14 group; MAPK10/MAPK8/MAPK9 (indirect effect)
AGER -> PRKCB (indirect effect)
PRKCB -> MAPK10/MAPK8/MAPK9 (indirect effect)
MAPK10/MAPK8/MAPK9 -> EGR1 (indirect effect)

Genes:
PIK3CB (101542917): phosphatidylinositol 4,5-bisphosphate 3-kinase catalytic subunit beta isoform isoform X1 [K00922; EC 2.7.1.153]
PIK3CD (101548304): phosphatidylinositol 4,5-bisphosphate 3-kinase catalytic subunit delta isoform [K00922; EC 2.7.1.153]
PIK3CA (101556597): phosphatidylinositol 4,5-bisphosphate 3-kinase catalytic subunit alpha isoform [K00922; EC 2.7.1.153]
PLCG1 (101545860): 1-phosphatidylinositol 4,5-bisphosphate phosphodiesterase gamma-1 isoform X2 [K01116; EC 3.1.4.11]
MMP2 (101540694): 72 kDa type IV collagenase [K01398; EC 3.4.24.24]
CDK4 (101559274): cyclin-dependent kinase 4 [K02089; EC 2.7.11.22]
BAX (101540951): apoptosis regulator BAX isoform X1 [K02159]
BCL2 (101545820): apoptosis regulator Bcl-2 [K02161]
CASP3 (101539340): caspase-3 [K02187; EC 3.4.22.56]
NFKB1 (101549580): nuclear factor NF-kappa-B p105 subunit [K02580]
PIK3R2 (101540938): phosphatidylinositol 3-kinase regulatory subunit beta [K02649]
PIK3R1 (101541868): phosphatidylinositol 3-kinase regulatory subunit alpha isoform X1 [K02649]
PIK3R3 (101547106): phosphatidylinositol 3-kinase regulatory subunit gamma isoform X1 [K02649]
PRKCA (101551961): protein kinase C alpha type [K02677; EC 2.7.11.13]
HRAS (101546777): GTPase HRas [K02833]
TNF (101558664): tumor necrosis factor [K03156]
F3 (101548334): tissue factor [K03901]
THBD (101537488): thrombomodulin [K03907]
SERPINE1 (101548448): plasminogen activator inhibitor 1 [K03982]
AGTR1 (101537266): type-1 angiotensin II receptor [K04166]
101541587: mitogen-activated protein kinase 1-like [K04371; EC 2.7.11.24]
MAPK1 (101545848): mitogen-activated protein kinase 1 isoform X1 [K04371; EC 2.7.11.24]
MAPK3 (101559341): mitogen-activated protein kinase 3 isoform X1 [K04371; EC 2.7.11.24]
IL1A (101548664): interleukin-1 alpha [K04383]
TGFBR2 (101553495): TGF-beta receptor type-2 [K04388; EC 2.7.11.30]
RAC1 (101557373): ras-related C3 botulinum toxin substrate 1 [K04392]
CDC42 (101540617): cell division control protein 42 homolog isoform X1 [K04393]
MAPK10 (101538553): mitogen-activated protein kinase 10 isoform X1 [K04440; EC 2.7.11.24]
MAPK8 (101556063): mitogen-activated protein kinase 8 isoform X1 [K04440; EC 2.7.11.24]
MAPK9 (101556557): mitogen-activated protein kinase 9 isoform X1 [K04440; EC 2.7.11.24]
MAPK14 (101536977): mitogen-activated protein kinase 14 isoform X1 [K04441; EC 2.7.11.24]
MAPK13 (101537598): mitogen-activated protein kinase 13 [K04441; EC 2.7.11.24]
MAPK12 (101545321): mitogen-activated protein kinase 12 [K04441; EC 2.7.11.24]
MAPK11 (101554044): mitogen-activated protein kinase 11 [K04441; EC 2.7.11.24]
NFATC1 (101554287): nuclear factor of activated T-cells, cytoplasmic 1 [K04446]
JAK2 (101550196): tyrosine-protein kinase JAK2 [K04447; EC 2.7.10.2]
AKT1 (101543096): RAC-alpha serine/threonine-protein kinase isoform X1 [K04456; EC 2.7.11.1]
AKT3 (101543371): RAC-gamma serine/threonine-protein kinase isoform X1 [K04456; EC 2.7.11.1]
AKT2 (101559009): RAC-beta serine/threonine-protein kinase isoform X2 [K04456; EC 2.7.11.1]
SMAD2 (101547889): mothers against decapentaplegic homolog 2 isoform X1 [K04500]
SMAD4 (101552483): mothers against decapentaplegic homolog 4 [K04501]
CCND1 (101555422): G1/S-specific cyclin-D1 [K04503]
IL1B (101550075): interleukin-1 beta [K04519]
TGFBR1 (101537676): TGF-beta receptor type-1 [K04674; EC 2.7.11.30]
STAT3 (101552896): signal transducer and activator of transcription 3 isoform X1 [K04692]
PIM1 (101548795): serine/threonine-protein kinase pim-1 [K04702; EC 2.7.11.1]
RELA (101543163): transcription factor p65 [K04735]
IL6 (101540363): interleukin-6 [K05405]
VEGFA (101548477): vascular endothelial growth factor A isoform X3 [K05448]
VEGFC (101539272): vascular endothelial growth factor C [K05449]
VEGFD (101552026): vascular endothelial growth factor D [K05449]
FN1 (101549777): fibronectin [K05717]
DIAPH1 (101546644): LOW QUALITY PROTEIN: protein diaphanous homolog 1 [K05740]
PLCD1 (101536867): 1-phosphatidylinositol 4,5-bisphosphate phosphodiesterase delta-1 [K05857; EC 3.1.4.11]
PLCD4 (101543062): 1-phosphatidylinositol 4,5-bisphosphate phosphodiesterase delta-4 [K05857; EC 3.1.4.11]
PLCD3 (101548627): 1-phosphatidylinositol 4,5-bisphosphate phosphodiesterase delta-3 [K05857; EC 3.1.4.11]
PLCB4 (101546811): 1-phosphatidylinositol 4,5-bisphosphate phosphodiesterase beta-4 isoform X1 [K05858; EC 3.1.4.11]
PLCB1 (101547690): 1-phosphatidylinositol 4,5-bisphosphate phosphodiesterase beta-1 isoform X1 [K05858; EC 3.1.4.11]
PLCB2 (101551223): 1-phosphatidylinositol 4,5-bisphosphate phosphodiesterase beta-2 [K05858; EC 3.1.4.11]
PLCB3 (101559179): 1-phosphatidylinositol 4,5-bisphosphate phosphodiesterase beta-3 [K05858; EC 3.1.4.11]
PLCG2 (101554088): LOW QUALITY PROTEIN: 1-phosphatidylinositol 4,5-bisphosphate phosphodiesterase gamma-2 [K05859; EC 3.1.4.11]
PLCE1 (101542669): 1-phosphatidylinositol 4,5-bisphosphate phosphodiesterase epsilon-1 isoform X1 [K05860; EC 3.1.4.11]
PRKCD (101547708): protein kinase C delta type isoform X1 [K06068; EC 2.7.11.13]
COL1A2 (101537258): collagen alpha-2(I) chain [K06236]
COL1A1 (101547414): collagen alpha-1(I) chain [K06236]
COL4A5 (101540808): collagen alpha-5(IV) chain [K06237]
COL4A6 (101541335): collagen alpha-6(IV) chain [K06237]
COL4A4 (101543125): collagen alpha-4(IV) chain [K06237]
COL4A3 (101543392): collagen alpha-3(IV) chain [K06237]
COL4A2 (101551980): collagen alpha-2(IV) chain [K06237]
COL4A1 (101552244): collagen alpha-1(IV) chain [K06237]
ICAM1 (101549044): LOW QUALITY PROTEIN: intercellular adhesion molecule 1 [K06490]
SELE (101541535): E-selectin [K06494]
VCAM1 (101545075): vascular cell adhesion protein 1 isoform X1 [K06527]
CDKN1B (101544887): cyclin-dependent kinase inhibitor 1B [K06624]
FOXO1 (101557018): forkhead box protein O1 [K07201]
KRAS (101557531): GTPase KRas isoform X1 [K07827]
NRAS (101559343): GTPase NRas [K07828]
EGR1 (101544424): early growth response protein 1 [K09203]
AGT (101553203): angiotensinogen [K09821]
CXCL8 (101559441): interleukin-8 [K10030]
STAT1 (101554357): signal transducer and activator of transcription 1-alpha/beta [K11220]
101552631: signal transducer and activator of transcription 5A isoform X1 [K11223]
STAT5B (101552185): signal transducer and activator of transcription 5B isoform X1 [K11224]
NOS3 (101547011): nitric oxide synthase, endothelial [K13242; EC 1.14.13.39]
TGFB1 (101551346): transforming growth factor beta-1 [K13375]
TGFB2 (101549205): transforming growth factor beta-2 isoform X1 [K13376]
TGFB3 (101546290): transforming growth factor beta-3 [K13377]
101542043: C-C motif chemokine 2 [K14624]
101545218: C-C motif chemokine 2 [K14624]
EDN1 (101538407): endothelin-1 [K16366]
VEGFB (101549227): vascular endothelial growth factor B isoform X1 [K16858]
PRKCE (101543045): protein kinase C epsilon type [K18050; EC 2.7.11.13]
PRKCZ (101557147): protein kinase C zeta type [K18952; EC 2.7.11.13]
PRKCB (101547658): protein kinase C beta type isoform X2 [K19662; EC 2.7.11.13]
COL3A1 (101551617): collagen alpha-1(III) chain [K19720]
AGER (101545016): advanced glycosylation end product-specific receptor isoform X3 [K19722]
CYBB (101542682): cytochrome b-245 heavy chain isoform X1 [K21421; EC 1.-.-.-]
NOX4 (101558724): NADPH oxidase 4 [K21423; EC 1.6.3.-]
SMAD3 (101544572): mothers against decapentaplegic homolog 3 [K23605]
